# Phytohormone action > jasmonic acid > perception and signal transduction > receptor complex

Organism: Zea mays
Source: MapMan bin assignment (MapMan store resource 537)

Phytohormone action > jasmonic acid > perception and signal transduction > receptor complex > component COI (6):
- LOC100280173 (Coronatine-insensitive protein 1)
- LOC100281510 (uncharacterized LOC100281510)
- LOC100284059 (coronatine-insensitive protein 1)
- LOC100382859 (uncharacterized LOC100382859)
- LOC100383088 (Coronatine-insensitive protein 1)
- LOC103638597 (coronatine-insensitive protein homolog 2)

Phytohormone action > jasmonic acid > perception and signal transduction > receptor complex > component JAZ (3):
LOC100276383, LOC100276585, LOC100282471

Identifier: 11.7.2.1
Parent bin: Phytohormone action > jasmonic acid > perception and signal transduction
Child terms with annotated genes: Phytohormone action > jasmonic acid > perception and signal transduction > receptor complex > component COI (6); Phytohormone action > jasmonic acid > perception and signal transduction > receptor complex > component JAZ (3)
